# Nicotinate and nicotinamide metabolism - Salinicola sp. JS01
KEGG pathway sajs00760
Organism: Salinicola sp. JS01 (Prokaryotes > Bacteria > other Gammaproteobacteria > Salinicola)
Projected from a reference pathway through KEGG orthologs, so not all of it need apply to this organism.
Class: Metabolism > Metabolism of cofactors and vitamins

NAD biosynthesis, aspartate => quinolinate => NAD (module M00115, partly present):
Step 1: L-Aspartate => Iminoaspartate. Reaction R00481 or R07410 or R07407. No gene is listed for this step.
Step 2: Iminoaspartate => Quinolinate. Quinolinate + 2 H2O + Orthophosphate <=> Iminoaspartate + Glycerone phosphate (R04292, EC 2.5.1.72). Catalysed by quinolinate synthase: nadA (QO259_01410).
Step 3: Quinolinate => Nicotinate D-ribonucleotide. Nicotinate D-ribonucleotide + Diphosphate + CO2 <=> Quinolinate + 5-Phospho-alpha-D-ribose 1-diphosphate (R03348, EC 2.4.2.19). Catalysed by nicotinate-nucleotide pyrophosphorylase (carboxylating): nadC (QO259_13315).
Step 4: Nicotinate D-ribonucleotide <=> Deamino-NAD+. ATP + Nicotinate D-ribonucleotide <=> Diphosphate + Deamino-NAD+ (R03005, EC 2.7.7.18). Catalysed by nicotinate-nucleotide adenylyltransferase: nadD (QO259_07235).
Step 5: Deamino-NAD+ => NAD+. ATP + Deamino-NAD+ + L-Glutamine + H2O <=> AMP + Diphosphate + NAD+ + L-Glutamate (R00257, EC 6.3.5.1). Catalysed by NAD+ synthase (glutamine-hydrolysing): QO259_00490.

Further reactions:
- Succinate semialdehyde => Succinate. Succinate semialdehyde + NAD+ + H2O <=> Succinate + NADH + H+ (R00713, EC 1.2.1.16). Catalysed by succinate-semialdehyde dehydrogenase / glutarate-semialdehyde dehydrogenase: QO259_03445, QO259_05775, QO259_13735, gabD (QO259_17990).
- Succinate semialdehyde => Succinate. Succinate semialdehyde + NADP+ + H2O <=> Succinate + NADPH + H+ (R00714, EC 1.2.1.16, 1.2.1.79). Catalysed by succinate-semialdehyde dehydrogenase / glutarate-semialdehyde dehydrogenase: QO259_03445, QO259_05775, QO259_13735, gabD.
- Nicotinate D-ribonucleotide <=> Nicotinate. Nicotinate D-ribonucleotide + Diphosphate + ADP + Orthophosphate <=> Nicotinate + 5-Phospho-alpha-D-ribose 1-diphosphate + ATP + H2O + H+ (R01724, EC 6.3.4.21). Catalysed by nicotinate phosphoribosyltransferase: pncB (QO259_03275).
- Nicotinate D-ribonucleotide => Nicotinate D-ribonucleoside. Nicotinate D-ribonucleotide + H2O <=> Nicotinate D-ribonucleoside + Orthophosphate (R03346, EC 3.1.3.5). Catalysed by 5'-nucleotidase: QO259_16600; 5'/3'-nucleotidase: surE (QO259_03655).
- Nicotinate D-ribonucleoside <=> Nicotinate. Nicotinate D-ribonucleoside + Orthophosphate <=> Nicotinate + alpha-D-Ribose 1-phosphate + H+ (R02295, EC 2.4.2.1). Catalysed by purine-nucleoside phosphorylase: deoD (QO259_03410).
- Deamino-NAD+ => Nicotinate D-ribonucleotide. Deamino-NAD+ + H2O <=> AMP + Nicotinate D-ribonucleotide (R03004, EC 3.6.1.22, 3.6.1.9). Catalysed by NAD+ diphosphatase: nudC (QO259_08780); nucleoside triphosphate diphosphatase: mazG (QO259_07705).
- Nicotinamide => Nicotinate. Nicotinamide + H2O <=> Nicotinate + Ammonia (R01268, EC 3.5.1.19). Catalysed by nicotinamidase/pyrazinamidase: QO259_12570.
- NAD+ => Nicotinamide D-ribonucleotide. NAD+ + H2O <=> AMP + Nicotinamide D-ribonucleotide (R00103, EC 3.6.1.22, 3.6.1.9). Catalysed by NAD+ diphosphatase: nudC; nucleoside triphosphate diphosphatase: mazG.
- Nicotinamide D-ribonucleotide <=> NAD+. ATP + Nicotinamide D-ribonucleotide <=> Diphosphate + NAD+ (R00137, EC 2.7.7.18). Catalysed by nicotinate-nucleotide adenylyltransferase: nadD.
- NAD+ => NADP+. ATP + NAD+ <=> ADP + NADP+ (R00104, EC 2.7.1.23). Catalysed by NAD+ kinase: QO259_11115.
- NAD+ <=> NADP+. NADPH + NAD+ <=> NADP+ + NADH (R00112, EC 1.6.1.1). Catalysed by NAD(P) transhydrogenase: sthA (QO259_07395).
- NAD+ => Nicotinamide. NAD+ + Histone N6-acetyl-L-lysine + H2O <=> Nicotinamide + Histone-L-lysine + O-Acetyl-ADP-ribose + H+ (R10633, EC 2.3.1.286). Catalysed by NAD-dependent protein deacetylase/lipoamidase: QO259_12710.
- NAD+ => Nicotinamide. NAD+ + Protein N6-acetyl-L-lysine + H2O <=> Nicotinamide + Protein lysine + O-Acetyl-ADP-ribose + H+ (R10634, EC 2.3.1.286). Catalysed by NAD-dependent protein deacetylase/lipoamidase: QO259_12710.
- NAD+ <=> NADP+. NADPH + NAD+ + H+ <=> NADP+ + NADH + H+ (R13176, EC 7.1.1.1). Catalysed by proton-translocating NAD(P)+ transhydrogenase subunit alpha: QO259_10935; proton-translocating NAD(P)+ transhydrogenase subunit beta: QO259_10930.
- Nicotinamide D-ribonucleotide => Nicotinate D-ribonucleotide. Nicotinamide D-ribonucleotide + H2O <=> Nicotinate D-ribonucleotide + Ammonia (R02322, EC 3.5.1.42). Catalysed by nicotinamide-nucleotide amidase: QO259_14090.
- Nicotinamide D-ribonucleotide => Nicotinamide-beta-riboside. Nicotinamide D-ribonucleotide + H2O <=> Nicotinamide-beta-riboside + Orthophosphate (R02323, EC 3.1.3.5). Catalysed by 5'-nucleotidase: QO259_16600; 5'/3'-nucleotidase: surE.
- Nicotinamide-beta-riboside <=> Nicotinamide. Nicotinamide-beta-riboside + Orthophosphate <=> Nicotinamide + alpha-D-Ribose 1-phosphate (R02294, EC 2.4.2.1). Catalysed by purine-nucleoside phosphorylase: deoD.
